# Vesicle trafficking > post-Golgi trafficking > vesicle tethering > TRAPP-II complex-specific components > plant-specific component TRIPP

Organism: Sorghum bicolor
Source: MapMan bin assignment (PLAZA 5.0)

Genes assigned to this bin (2):
- LOC8063279 (uncharacterized LOC8063279)
- LOC8073534 (uncharacterized LOC8073534)

Identifier: 22.3.4.6.5
Parent bin: Vesicle trafficking > post-Golgi trafficking > vesicle tethering > TRAPP-II complex-specific components
